Pathway: Inositol phosphate metabolism - Candidatus Blochmannia vicinus (nom. nud.)
KEGG pathway bvx00562
Organism: Candidatus Blochmannia vicinus (nom. nud.) (Prokaryotes > Bacteria > Enterobacteria > Blochmanniella)
Projected from a reference pathway through KEGG orthologs, so not all of it need apply to this organism.
Class: Metabolism > Carbohydrate metabolism

Reactions:
- 1D-myo-Inositol 3-phosphate => myo-Inositol. 1D-myo-Inositol 3-phosphate + H2O <=> myo-Inositol + Orthophosphate (R01187, EC 3.1.3.25). Catalysed by myo-inositol-1(or 4)-monophosphatase: M9408_01045.
- Inositol 1-phosphate => myo-Inositol. Inositol 1-phosphate + H2O <=> myo-Inositol + Orthophosphate (R01185, EC 3.1.3.25). Catalysed by myo-inositol-1(or 4)-monophosphatase: M9408_01045.
- Glycerone phosphate => D-Glyceraldehyde 3-phosphate. D-Glyceraldehyde 3-phosphate <=> Glycerone phosphate (R01015, EC 5.3.1.1). Catalysed by triosephosphate isomerase (TIM): tpiA (M9408_01385).
- myo-Inositol 4-phosphate => myo-Inositol. myo-Inositol 4-phosphate + H2O <=> myo-Inositol + Orthophosphate (R01186, EC 3.1.3.25). Catalysed by myo-inositol-1(or 4)-monophosphatase: M9408_01045.
